Teichoic acid biosynthesis in Mammaliicoccus stepanovicii

Class: Cell wall biogenesis. Proteins placed by automatic annotation (unreviewed entries).

Member: N-acetylglucosaminyldiphosphoundecaprenol N-acetyl-beta-D-mannosaminyltransferase (EC 2.4.1.187). Genes: tagA (SAMEA4384403_01808, A0A239ZRY4)
  UDP-N-acetyl-alpha-D-mannosamine + N-acetyl-alpha-D-glucosaminyl-di-trans,octa-cis-undecaprenyl diphosphate = N-acetyl-beta-D-mannosaminyl-(1->4)-N-acetyl-alpha-D-glucosaminyl di-trans,octa-cis-undecaprenyl diphosphate + UDP + H(+) [RHEA:16053]
